Phosphatidylethanolamine biosynthesis in Nosema bombycis CQ1

Class: Phospholipid metabolism. Proteins placed by automatic annotation (unreviewed entries).

Other members. Genes: PCY2 (NBO_1009g0003, R0M0S1), PCY2 (NBO_20g0011, R0MP24)
